Organism: Maridesulfovibrio salexigens DSM 2638. Proteins placed by automatic annotation (unreviewed entries).

Sub-pathway: 2-oxobutanoate from pyruvate
Step 1 of 3: (R)-citramalate synthase (EC 2.3.3.21). Genes: Desal_1998 (C6BV83)
  pyruvate + acetyl-CoA + H2O = (3R)-citramalate + CoA + H(+) [RHEA:19045]

Sub-pathway: L-isoleucine from 2-oxobutanoate
Step 1 of 4: acetolactate synthase (EC 2.2.1.6). Genes: Desal_1479 (C6BS65), Desal_1769 (C6BTQ1), Desal_1770 (C6BTQ2), Desal_2397 (C6BXE7), Desal_2398 (C6BXE8)
  2 pyruvate + H(+) = (2S)-2-acetolactate + CO2 [RHEA:25249]
Step 4 of 4: branched-chain-amino-acid transaminase (EC 2.6.1.42). Genes: ilvE (Desal_2437, C6BXI7)
  L-isoleucine + 2-oxoglutarate = (S)-3-methyl-2-oxopentanoate + L-glutamate [RHEA:24801]
  L-valine + 2-oxoglutarate = 3-methyl-2-oxobutanoate + L-glutamate [RHEA:24813]
  L-leucine + 2-oxoglutarate = 4-methyl-2-oxopentanoate + L-glutamate [RHEA:18321]

Pathway: L-isoleucine biosynthesis (amino-acid biosynthesis) in Maridesulfovibrio salexigens DSM 2638.
